A KEGG organism pathway
Organism: Corynebacterium qintianiae (Prokaryotes > Bacteria > Actinomycetota > Corynebacterium)
Genes are placed on KEGG's reference pathway by orthology. The organism may not use every step.

Reaction sequence 1:
(1) Very-long-chain acyl-CoA => Very-long-chain alpha-carboxyacyl-CoA. ATP + Very-long-chain acyl-CoA + HCO3- <=> ADP + Orthophosphate + Very-long-chain alpha-carboxyacyl-CoA (R13256, EC 6.4.1.-). Catalysed by acetyl-CoA/propionyl-CoA/long-chain acyl-CoA carboxylase, biotin carboxylase, biotin carboxyl carrier protein: G7Y29_02210, G7Y29_03370; long-chain acyl-CoA carboxylase carboxyl transferase subunit: G7Y29_09865; propionyl-CoA/long-chain acyl-CoA carboxylase carboxyl transferase subunit: G7Y29_02250, G7Y29_02405; acyl-CoA carboxylase epsilon subunit: G7Y29_02245.
(2) New starting compound: Meromycolic acid => Meromycoloyl-[acp Pks13]. ATP + Meromycolic acid + Acyl-carrier protein <=> AMP + Diphosphate + Meromycoloyl-[acp Pks13] (R13274, EC 6.2.1.-). Catalysed by fatty acyl-AMP ligase FadD32: G7Y29_09875.
(3) Meromycoloyl-[acp Pks13] + Very-long-chain alpha-carboxyacyl-CoA + alpha,alpha-Trehalose => Trehalose mycolic-beta-ketoester. Meromycoloyl-[acp] + Very-long-chain alpha-carboxyacyl-CoA + alpha,alpha-Trehalose <=> Trehalose mycolic-beta-ketoester + CoA + CO2 + Acyl-carrier protein (R13275). Catalysed by polyketide synthase 13: G7Y29_09870.
(4) Trehalose mycolic-beta-ketoester => Trehalose monomycolate. Trehalose monomycolate + NADP+ <=> Trehalose mycolic-beta-ketoester + NADPH + H+ (R13276). Catalysed by mycolic acid reductase: G7Y29_08530.
(5) Trehalose monomycolate => Trehalose dimycolate. 2 Trehalose monomycolate <=> alpha,alpha-Trehalose + Trehalose dimycolate (R13277, EC 2.3.1.122). Catalysed by diacylglycerol O-acyltransferase / trehalose O-mycolyltransferase / mycolyltransferase Ag85: G7Y29_09900, G7Y29_04695.
(6) From the product of step 4: Trehalose monomycolate => mAGP. Trehalose monomycolate + AGP <=> alpha,alpha-Trehalose + mAGP (R13278, EC 2.3.1.-). Catalysed by diacylglycerol O-acyltransferase / trehalose O-mycolyltransferase / mycolyltransferase Ag85: G7Y29_09900, G7Y29_04695.
(7) From the product of step 4: Trehalose monomycolate + D-Glucose => Glucose monomycolate. Trehalose monomycolate + D-Glucose <=> alpha,alpha-Trehalose + Glucose monomycolate (R13280, EC 2.3.1.-). Catalysed by diacylglycerol O-acyltransferase / trehalose O-mycolyltransferase / mycolyltransferase Ag85: G7Y29_09900, G7Y29_04695.

Further reactions:
* Acetyl-CoA => Malonyl-CoA. ATP + Acetyl-CoA + HCO3- <=> ADP + Orthophosphate + Malonyl-CoA (R00742, EC 6.4.1.2). Catalysed by acetyl-CoA/propionyl-CoA/long-chain acyl-CoA carboxylase, biotin carboxylase, biotin carboxyl carrier protein: G7Y29_02210, G7Y29_03370.
* Malonyl-CoA + Acyl-carrier protein => Malonyl-[acyl-carrier protein]. Malonyl-CoA + Acyl-carrier protein <=> CoA + Malonyl-[acyl-carrier protein] (R01626, EC 2.3.1.-). Catalysed by fatty acid synthase, bacteria type: G7Y29_02400.
* Apo-[acyl-carrier protein] => Acyl-carrier protein. CoA + Apo-[acyl-carrier protein] <=> Adenosine 3',5'-bisphosphate + Acyl-carrier protein (R01625, EC 2.7.8.7). Catalysed by holo-[acyl-carrier protein] synthase: G7Y29_02410; enterobactin synthetase component D / holo-[acyl-carrier protein] synthase: G7Y29_06655.

This pathway is Mycolic acid biosynthesis - Corynebacterium qintianiae.
KEGG pathway cqn00074
Class: Metabolism > Lipid metabolism

Mycolic acids are alpha-alkyl, beta-hydroxy long-chain fatty acids, which are essential components of the cell walls of mycobacteria and related bacteria such as Nocardia and Rhodococcus. The structures of mycolic acids are composed of a meromycolic chain and an alpha-branch. Functional groups and carbon chain lengths vary depending on the genus, species and strain levels of bacteria. Corynebacteria also synthesize mycolic acids, called corynomycolic acids, which are shorter and less modified than mycobacterial mycolic acids. In mycobacteria, the biosynthetic pathway starts with de novo synthesis and elongation of fatty acids by FAS I and FAS II, respectively. FAS II products undergo further elongation, desaturation and modification to produce meromycolic acids, while carboxylation of very-long-chain acyl-CoA further elongated by FAS I yields carboxyacyl-CoA (alpha-branch). Mycolic beta-ketoester formed by condensation of the activated meromycolic chain and the carboxylated acyl chain, upon reduction, leads to the mature mycolate, TMM (trehalose monomycolate). Mycolyltransferase (Ag85) then catalyzes the transfer of a mycolate from TMM to the cell wall arabinogalactan and to other TMMs to form mAGP and TDM (trehalose dimycolate), respectively.

Modules complete in this genome:
* Mycolic acid biosynthesis, meromycolic acid + alpha-carboxyacyl-CoA + trehalose => TMM => TDM/mAGP/GMM (M00887)
